Ubiquinone biosynthesis in Effusibacillus lacus

Class: Cofactor biosynthesis. Proteins placed by automatic annotation (unreviewed entries).

Other members. Genes: EFBL_0786 (A0A292YHI1)
